L-proline biosynthesis in Pseudoxanthomonas suwonensis 11-1

Class: Amino-acid biosynthesis. Proteins placed by automatic annotation (unreviewed entries).

Sub-pathway: L-glutamate 5-semialdehyde from L-glutamate
Step 1 of 2: glutamate 5-kinase (EC 2.7.2.11). Genes: proB (Psesu_1234, E6WSD3)
  L-glutamate + ATP = L-glutamyl 5-phosphate + ADP [RHEA:14877]
Step 2 of 2: glutamate-5-semialdehyde dehydrogenase (EC 1.2.1.41). Genes: proA (Psesu_1235, E6WSD4)
  L-glutamate 5-semialdehyde + phosphate + NADP(+) = L-glutamyl 5-phosphate + NADPH + H(+) [RHEA:19541]

Sub-pathway: L-proline from L-glutamate 5-semialdehyde
Step 1 of 1: pyrroline-5-carboxylate reductase (EC 1.5.1.2). Genes: proC (Psesu_2065, E6WUB7)
  L-proline + NADP(+) = (S)-1-pyrroline-5-carboxylate + NADPH + 2 H(+) [RHEA:14109]
  L-proline + NAD(+) = (S)-1-pyrroline-5-carboxylate + NADH + 2 H(+) [RHEA:14105]
